Isopentenyl diphosphate biosynthesis via DXP pathway in Helicobacter pylori G27

Class: Isoprenoid biosynthesis. Proteins placed by automatic annotation (unreviewed entries).

Sub-pathway: isopentenyl diphosphate from 1-deoxy-D-xylulose 5-phosphate
Step 6 of 6: 4-hydroxy-3-methylbut-2-enyl diphosphate reductase (EC 1.17.7.4). Genes: ispH (HPG27_997, B5Z851)
  isopentenyl diphosphate + 2 oxidized [2Fe-2S]-[ferredoxin] + H2O = (2E)-4-hydroxy-3-methylbut-2-enyl diphosphate + 2 reduced [2Fe-2S]-[ferredoxin] + 2 H(+) [RHEA:24488]
  dimethylallyl diphosphate + 2 oxidized [2Fe-2S]-[ferredoxin] + H2O = (2E)-4-hydroxy-3-methylbut-2-enyl diphosphate + 2 reduced [2Fe-2S]-[ferredoxin] + 2 H(+) [RHEA:24825]
